One subsystem of MERGEMODELS (hanpo-GEM), a genome-scale metabolic model of Ogataea polymorpha: 557 reactions and 31 genes (part 1 of 5).

1. choline kinase, EC 2.7.1.32
   ATP + choline => ADP + choline phosphate + H+  (cytoplasm)
   Genes: Hanpo2_16205
   Note: Included by getModelFromHomology

2. choline phosphate cytididyltransferase, EC 2.7.7.15
   choline phosphate + CTP + H+ => CDP-choline + diphosphate  (cytoplasm)
   Genes: Hanpo2_76390
   Note: Included by getModelFromHomology

3. ethanolamine kinase, EC 2.7.1.32, 2.7.1.82
   ATP + ethanolamine => ADP + H+ + O-phosphoethanolamine  (cytoplasm)
   Genes: Hanpo2_16205
   Note: Included by getModelFromHomology

4. phosphoethanolamine cytidyltransferase, EC 2.7.7.14
   CTP + H+ + O-phosphoethanolamine => CDP-ethanolamine + diphosphate  (cytoplasm)
   Genes: Hanpo2_16355
   Note: Included by getModelFromHomology

5. glycerol-3-phosphate dehydrogenase (NAD), EC 1.1.1.8
   dihydroxyacetone phosphate + H+ + NADH => glycerol 3-phosphate + NAD  (cytoplasm)
   Genes: Hanpo2_16566 or Hanpo2_16566
   Note: Included by getModelFromHomology

6. glycerol-3-phosphate acyltransferase (16:0), ER membrane, EC 2.3.1.15, 2.3.1.42
   palmitoyl-CoA + glycerol 3-phosphate => CoA + 1-acyl-sn-glycerol 3-phosphate (16:0)  (endoplasmic reticulum membrane)
   Genes: Hanpo2_15991 or Hanpo2_16530 or Hanpo2_15991 or Hanpo2_16530
   Note: Included by getModelFromHomology

7. 1-acyl-sn-glycerol-3-phosphate acyltransferase (1-16:0, 2-16:1), ER membrane, EC 2.3.1.23, 2.3.1.51
   palmitoleoyl-CoA(4-) + 1-acyl-sn-glycerol 3-phosphate (16:0) => CoA + phosphatidate (1-16:0, 2-16:1)  (endoplasmic reticulum membrane)
   Genes: Hanpo2_16181
   Note: Included by getModelFromHomology

8. PA phosphatase (1-16:0, 2-16:1), ER membrane, EC 3.1.3.4
   H2O + phosphatidate (1-16:0, 2-16:1) => phosphate + diglyceride (1-16:0, 2-16:1)  (endoplasmic reticulum membrane)
   Genes: Hanpo2_90368
   Note: Included by getModelFromHomology

9. DAG kinase (1-16:0, 2-16:1), ER membrane, EC 2.7.1.174
   diglyceride (1-16:0, 2-16:1) + CTP => H+ + phosphatidate (1-16:0, 2-16:1) + CDP  (endoplasmic reticulum membrane)
   Genes: Hanpo2_46610
   Note: Included by getModelFromHomology

10. CDP-diacylglycerol synthase (1-16:0, 2-16:1), ER membrane, EC 2.7.7.41
   H+ + phosphatidate (1-16:0, 2-16:1) + CTP <=> diphosphate + CDP-diacylglycerol (1-16:0, 2-16:1)  (endoplasmic reticulum membrane)
   Genes: Hanpo2_80848
   Note: Included by getModelFromHomology

11. PS synthase (1-16:0, 2-16:1), ER membrane, EC 2.7.8.8
   CDP-diacylglycerol (1-16:0, 2-16:1) + L-serine => H+ + CMP + phosphatidyl-L-serine (1-16:0, 2-16:1)  (endoplasmic reticulum membrane)
   Genes: Hanpo2_45710
   Note: Included by getModelFromHomology

12. PI synthase (1-16:0, 2-16:1), ER membrane, EC 2.7.8.11
   CDP-diacylglycerol (1-16:0, 2-16:1) + myo-inositol => H+ + CMP + 1-phosphatidyl-1D-myo-inositol (1-16:0, 2-16:1)  (endoplasmic reticulum membrane)
   Genes: Hanpo2_80878
   Note: Included by getModelFromHomology

13. ethanolaminephosphotransferase (1-16:0, 2-16:1), ER membrane, EC 2.7.8.1, 2.7.8.2
   diglyceride (1-16:0, 2-16:1) + CDP-ethanolamine => H+ + CMP + phosphatidylethanolamine (1-16:0, 2-16:1)  (endoplasmic reticulum membrane)
   Genes: Hanpo2_15199
   Note: Included by getModelFromHomology

14. PE methyltransferase (1-16:0, 2-16:1), ER membrane, EC 2.1.1.17, 2.1.1.71
   phosphatidylethanolamine (1-16:0, 2-16:1) + S-adenosyl-L-methionine => H+ + S-adenosyl-L-homocysteine + phosphatidyl-N-methylethanolamine (1-16:0, 2-16:1)  (endoplasmic reticulum membrane)
   Genes: Hanpo2_78289
   Note: Included by getModelFromHomology

15. phosphatidyl-N-methylethanolamine methyltransferase (1-16:0, 2-16:1), ER membrane, EC 2.1.1.17, 2.1.1.71
   S-adenosyl-L-methionine + phosphatidyl-N-methylethanolamine (1-16:0, 2-16:1) => H+ + S-adenosyl-L-homocysteine + phosphatidyl-N,N-dimethylethanolamine (1-16:0, 2-16:1)  (endoplasmic reticulum membrane)
   Genes: Hanpo2_78289
   Note: Included by getModelFromHomology

16. phosphatidyl-N,N-dimethylethanolamine methyltransferase (1-16:0, 2-16:1), ER membrane, EC 2.1.1.17, 2.1.1.71
   S-adenosyl-L-methionine + phosphatidyl-N,N-dimethylethanolamine (1-16:0, 2-16:1) => H+ + S-adenosyl-L-homocysteine + phosphatidylcholine (1-16:0, 2-16:1)  (endoplasmic reticulum membrane)
   Genes: Hanpo2_78289
   Note: Included by getModelFromHomology

17. PC phospholipase B (1-16:0, 2-16:1), ER membrane, EC 3.1.1.5
   H2O + phosphatidylcholine (1-16:0, 2-16:1) => H+ + palmitoleate + 1-acylglycerophosphocholine (16:0)  (endoplasmic reticulum membrane)
   Genes: Hanpo2_102080
   Note: Included by getModelFromHomology

18. LPC phospholipase B (16:0), ER membrane, EC 3.1.1.5
   H2O + 1-acylglycerophosphocholine (16:0) => H+ + palmitate + sn-glycero-3-phosphocholine  (endoplasmic reticulum membrane)
   Genes: Hanpo2_102080
   Note: Included by getModelFromHomology

19. cholinephosphotransferase (1-16:0, 2-16:1), ER membrane, EC 2.7.8.1, 2.7.8.2
   diglyceride (1-16:0, 2-16:1) + CDP-choline => H+ + CMP + phosphatidylcholine (1-16:0, 2-16:1)  (endoplasmic reticulum membrane)
   Genes: Hanpo2_15199 or Hanpo2_15199
   Note: Included by getModelFromHomology

20. 1-acyl-sn-glycerol-3-phosphate acyltransferase (1-16:0, 2-18:1), ER membrane, EC 2.3.1.23, 2.3.1.51
   oleoyl-CoA + 1-acyl-sn-glycerol 3-phosphate (16:0) => CoA + phosphatidate (1-16:0, 2-18:1)  (endoplasmic reticulum membrane)
   Genes: Hanpo2_15775 or Hanpo2_16181
   Note: Included by getModelFromHomology

21. PA phosphatase (1-16:0, 2-18:1), ER membrane, EC 3.1.3.4
   H2O + phosphatidate (1-16:0, 2-18:1) => phosphate + diglyceride (1-16:0, 2-18:1)  (endoplasmic reticulum membrane)
   Genes: Hanpo2_90368
   Note: Included by getModelFromHomology

22. DAG kinase (1-16:0, 2-18:1), ER membrane, EC 2.7.1.174
   diglyceride (1-16:0, 2-18:1) + CTP => H+ + phosphatidate (1-16:0, 2-18:1) + CDP  (endoplasmic reticulum membrane)
   Genes: Hanpo2_46610
   Note: Included by getModelFromHomology

23. CDP-diacylglycerol synthase (1-16:0, 2-18:1), ER membrane, EC 2.7.7.41
   H+ + phosphatidate (1-16:0, 2-18:1) + CTP <=> diphosphate + CDP-diacylglycerol (1-16:0, 2-18:1)  (endoplasmic reticulum membrane)
   Genes: Hanpo2_80848
   Note: Included by getModelFromHomology

24. PS synthase (1-16:0, 2-18:1), ER membrane, EC 2.7.8.8
   CDP-diacylglycerol (1-16:0, 2-18:1) + L-serine => H+ + CMP + phosphatidyl-L-serine (1-16:0, 2-18:1)  (endoplasmic reticulum membrane)
   Genes: Hanpo2_45710
   Note: Included by getModelFromHomology

25. PI synthase (1-16:0, 2-18:1), ER membrane, EC 2.7.8.11
   CDP-diacylglycerol (1-16:0, 2-18:1) + myo-inositol => H+ + CMP + 1-phosphatidyl-1D-myo-inositol (1-16:0, 2-18:1)  (endoplasmic reticulum membrane)
   Genes: Hanpo2_80878
   Note: Included by getModelFromHomology

26. ethanolaminephosphotransferase (1-16:0, 2-18:1), ER membrane, EC 2.7.8.1, 2.7.8.2
   diglyceride (1-16:0, 2-18:1) + CDP-ethanolamine => H+ + CMP + phosphatidylethanolamine (1-16:0, 2-18:1)  (endoplasmic reticulum membrane)
   Genes: Hanpo2_15199
   Note: Included by getModelFromHomology

27. PE methyltransferase (1-16:0, 2-18:1), ER membrane, EC 2.1.1.17, 2.1.1.71
   S-adenosyl-L-methionine + phosphatidylethanolamine (1-16:0, 2-18:1) => H+ + S-adenosyl-L-homocysteine + phosphatidyl-N-methylethanolamine (1-16:0, 2-18:1)  (endoplasmic reticulum membrane)
   Genes: Hanpo2_78289
   Note: Included by getModelFromHomology

28. phosphatidyl-N-methylethanolamine methyltransferase (1-16:0, 2-18:1), ER membrane, EC 2.1.1.17, 2.1.1.71
   S-adenosyl-L-methionine + phosphatidyl-N-methylethanolamine (1-16:0, 2-18:1) => H+ + S-adenosyl-L-homocysteine + phosphatidyl-N,N-dimethylethanolamine (1-16:0, 2-18:1)  (endoplasmic reticulum membrane)
   Genes: Hanpo2_78289
   Note: Included by getModelFromHomology

29. phosphatidyl-N,N-dimethylethanolamine methyltransferase (1-16:0, 2-18:1), ER membrane, EC 2.1.1.17, 2.1.1.71
   S-adenosyl-L-methionine + phosphatidyl-N,N-dimethylethanolamine (1-16:0, 2-18:1) => H+ + S-adenosyl-L-homocysteine + phosphatidylcholine (1-16:0, 2-18:1)  (endoplasmic reticulum membrane)
   Genes: Hanpo2_78289
   Note: Included by getModelFromHomology

30. PC phospholipase B (1-16:0, 2-18:1), ER membrane, EC 3.1.1.5
   H2O + phosphatidylcholine (1-16:0, 2-18:1) => H+ + oleate + 1-acylglycerophosphocholine (16:0)  (endoplasmic reticulum membrane)
   Genes: Hanpo2_102080
   Note: Included by getModelFromHomology

31. cholinephosphotransferase (1-16:0, 2-18:1), ER membrane, EC 2.7.8.1, 2.7.8.2
   diglyceride (1-16:0, 2-18:1) + CDP-choline => H+ + CMP + phosphatidylcholine (1-16:0, 2-18:1)  (endoplasmic reticulum membrane)
   Genes: Hanpo2_15199 or Hanpo2_15199
   Note: Included by getModelFromHomology

32. glycerol-3-phosphate acyltransferase (16:1), ER membrane, EC 2.3.1.15, 2.3.1.42
   palmitoleoyl-CoA(4-) + glycerol 3-phosphate => CoA + 1-acyl-sn-glycerol 3-phosphate (16:1)  (endoplasmic reticulum membrane)
   Genes: Hanpo2_15991 or Hanpo2_16530 or Hanpo2_15991 or Hanpo2_16530
   Note: Included by getModelFromHomology

33. 1-acyl-sn-glycerol-3-phosphate acyltransferase (1-16:1, 2-16:1), ER membrane, EC 2.3.1.23, 2.3.1.51
   palmitoleoyl-CoA(4-) + 1-acyl-sn-glycerol 3-phosphate (16:1) => CoA + phosphatidate (1-16:1, 2-16:1)  (endoplasmic reticulum membrane)
   Genes: Hanpo2_16181
   Note: Included by getModelFromHomology

34. PA phosphatase (1-16:1, 2-16:1), ER membrane, EC 3.1.3.4
   H2O + phosphatidate (1-16:1, 2-16:1) => phosphate + diglyceride (1-16:1, 2-16:1)  (endoplasmic reticulum membrane)
   Genes: Hanpo2_90368
   Note: Included by getModelFromHomology

35. DAG kinase (1-16:1, 2-16:1), ER membrane, EC 2.7.1.174
   diglyceride (1-16:1, 2-16:1) + CTP => H+ + phosphatidate (1-16:1, 2-16:1) + CDP  (endoplasmic reticulum membrane)
   Genes: Hanpo2_46610
   Note: Included by getModelFromHomology

36. CDP-diacylglycerol synthase (1-16:1, 2-16:1), ER membrane, EC 2.7.7.41
   H+ + phosphatidate (1-16:1, 2-16:1) + CTP <=> diphosphate + CDP-diacylglycerol (1-16:1, 2-16:1)  (endoplasmic reticulum membrane)
   Genes: Hanpo2_80848
   Note: Included by getModelFromHomology

37. PS synthase (1-16:1, 2-16:1), ER membrane, EC 2.7.8.8
   CDP-diacylglycerol (1-16:1, 2-16:1) + L-serine => H+ + CMP + phosphatidyl-L-serine (1-16:1, 2-16:1)  (endoplasmic reticulum membrane)
   Genes: Hanpo2_45710
   Note: Included by getModelFromHomology

38. PI synthase (1-16:1, 2-16:1), ER membrane, EC 2.7.8.11
   CDP-diacylglycerol (1-16:1, 2-16:1) + myo-inositol => H+ + CMP + 1-phosphatidyl-1D-myo-inositol (1-16:1, 2-16:1)  (endoplasmic reticulum membrane)
   Genes: Hanpo2_80878
   Note: Included by getModelFromHomology

39. ethanolaminephosphotransferase (1-16:1, 2-16:1), ER membrane, EC 2.7.8.1, 2.7.8.2
   diglyceride (1-16:1, 2-16:1) + CDP-ethanolamine => H+ + CMP + phosphatidylethanolamine (1-16:1, 2-16:1)  (endoplasmic reticulum membrane)
   Genes: Hanpo2_15199
   Note: Included by getModelFromHomology

40. PE methyltransferase (1-16:1, 2-16:1), ER membrane, EC 2.1.1.17, 2.1.1.71
   S-adenosyl-L-methionine + phosphatidylethanolamine (1-16:1, 2-16:1) => H+ + S-adenosyl-L-homocysteine + phosphatidyl-N-methylethanolamine (1-16:1, 2-16:1)  (endoplasmic reticulum membrane)
   Genes: Hanpo2_78289
   Note: Included by getModelFromHomology

41. phosphatidyl-N-methylethanolamine methyltransferase (1-16:1, 2-16:1), ER membrane, EC 2.1.1.17, 2.1.1.71
   S-adenosyl-L-methionine + phosphatidyl-N-methylethanolamine (1-16:1, 2-16:1) => H+ + S-adenosyl-L-homocysteine + phosphatidyl-N,N-dimethylethanolamine (1-16:1, 2-16:1)  (endoplasmic reticulum membrane)
   Genes: Hanpo2_78289
   Note: Included by getModelFromHomology

42. phosphatidyl-N,N-dimethylethanolamine methyltransferase (1-16:1, 2-16:1), ER membrane, EC 2.1.1.17, 2.1.1.71
   S-adenosyl-L-methionine + phosphatidyl-N,N-dimethylethanolamine (1-16:1, 2-16:1) => H+ + S-adenosyl-L-homocysteine + phosphatidylcholine (1-16:1, 2-16:1)  (endoplasmic reticulum membrane)
   Genes: Hanpo2_78289
   Note: Included by getModelFromHomology

43. PC phospholipase B (1-16:1, 2-16:1), ER membrane, EC 3.1.1.5
   H2O + phosphatidylcholine (1-16:1, 2-16:1) => H+ + palmitoleate + 1-acylglycerophosphocholine (16:1)  (endoplasmic reticulum membrane)
   Genes: Hanpo2_102080
   Note: Included by getModelFromHomology

44. LPC phospholipase B (16:1), ER membrane, EC 3.1.1.5
   H2O + 1-acylglycerophosphocholine (16:1) => H+ + palmitoleate + sn-glycero-3-phosphocholine  (endoplasmic reticulum membrane)
   Genes: Hanpo2_102080
   Note: Included by getModelFromHomology

45. cholinephosphotransferase (1-16:1, 2-16:1), ER membrane, EC 2.7.8.1, 2.7.8.2
   diglyceride (1-16:1, 2-16:1) + CDP-choline => H+ + CMP + phosphatidylcholine (1-16:1, 2-16:1)  (endoplasmic reticulum membrane)
   Genes: Hanpo2_15199 or Hanpo2_15199
   Note: Included by getModelFromHomology

46. 1-acyl-sn-glycerol-3-phosphate acyltransferase (1-16:1, 2-18:1), ER membrane, EC 2.3.1.23, 2.3.1.51
   oleoyl-CoA + 1-acyl-sn-glycerol 3-phosphate (16:1) => CoA + phosphatidate (1-16:1, 2-18:1)  (endoplasmic reticulum membrane)
   Genes: Hanpo2_15775 or Hanpo2_16181
   Note: Included by getModelFromHomology

47. PA phosphatase (1-16:1, 2-18:1), ER membrane, EC 3.1.3.4
   H2O + phosphatidate (1-16:1, 2-18:1) => phosphate + diglyceride (1-16:1, 2-18:1)  (endoplasmic reticulum membrane)
   Genes: Hanpo2_90368
   Note: Included by getModelFromHomology

48. DAG kinase (1-16:1, 2-18:1), ER membrane, EC 2.7.1.174
   diglyceride (1-16:1, 2-18:1) + CTP => H+ + phosphatidate (1-16:1, 2-18:1) + CDP  (endoplasmic reticulum membrane)
   Genes: Hanpo2_46610
   Note: Included by getModelFromHomology

49. CDP-diacylglycerol synthase (1-16:1, 2-18:1), ER membrane, EC 2.7.7.41
   H+ + phosphatidate (1-16:1, 2-18:1) + CTP <=> diphosphate + CDP-diacylglycerol (1-16:1, 2-18:1)  (endoplasmic reticulum membrane)
   Genes: Hanpo2_80848
   Note: Included by getModelFromHomology

50. PS synthase (1-16:1, 2-18:1), ER membrane, EC 2.7.8.8
   CDP-diacylglycerol (1-16:1, 2-18:1) + L-serine => H+ + CMP + phosphatidyl-L-serine (1-16:1, 2-18:1)  (endoplasmic reticulum membrane)
   Genes: Hanpo2_45710
   Note: Included by getModelFromHomology

51. PI synthase (1-16:1, 2-18:1), ER membrane, EC 2.7.8.11
   CDP-diacylglycerol (1-16:1, 2-18:1) + myo-inositol => H+ + CMP + 1-phosphatidyl-1D-myo-inositol (1-16:1, 2-18:1)  (endoplasmic reticulum membrane)
   Genes: Hanpo2_80878
   Note: Included by getModelFromHomology

52. ethanolaminephosphotransferase (1-16:1, 2-18:1), ER membrane, EC 2.7.8.1, 2.7.8.2
   diglyceride (1-16:1, 2-18:1) + CDP-ethanolamine => H+ + CMP + phosphatidylethanolamine (1-16:1, 2-18:1)  (endoplasmic reticulum membrane)
   Genes: Hanpo2_15199
   Note: Included by getModelFromHomology

53. PE methyltransferase (1-16:1, 2-18:1), ER membrane, EC 2.1.1.17, 2.1.1.71
   S-adenosyl-L-methionine + phosphatidylethanolamine (1-16:1, 2-18:1) => H+ + S-adenosyl-L-homocysteine + phosphatidyl-N-methylethanolamine (1-16:1, 2-18:1)  (endoplasmic reticulum membrane)
   Genes: Hanpo2_78289
   Note: Included by getModelFromHomology

54. phosphatidyl-N-methylethanolamine methyltransferase (1-16:1, 2-18:1), ER membrane, EC 2.1.1.17, 2.1.1.71
   S-adenosyl-L-methionine + phosphatidyl-N-methylethanolamine (1-16:1, 2-18:1) => H+ + S-adenosyl-L-homocysteine + phosphatidyl-N,N-dimethylethanolamine (1-16:1, 2-18:1)  (endoplasmic reticulum membrane)
   Genes: Hanpo2_78289
   Note: Included by getModelFromHomology

55. phosphatidyl-N,N-dimethylethanolamine methyltransferase (1-16:1, 2-18:1), ER membrane, EC 2.1.1.17, 2.1.1.71
   S-adenosyl-L-methionine + phosphatidyl-N,N-dimethylethanolamine (1-16:1, 2-18:1) => H+ + S-adenosyl-L-homocysteine + phosphatidylcholine (1-16:1, 2-18:1)  (endoplasmic reticulum membrane)
   Genes: Hanpo2_78289
   Note: Included by getModelFromHomology

56. PC phospholipase B (1-16:1, 2-18:1), ER membrane, EC 3.1.1.5
   H2O + phosphatidylcholine (1-16:1, 2-18:1) => H+ + oleate + 1-acylglycerophosphocholine (16:1)  (endoplasmic reticulum membrane)
   Genes: Hanpo2_102080
   Note: Included by getModelFromHomology

57. cholinephosphotransferase (1-16:1, 2-18:1), ER membrane, EC 2.7.8.1, 2.7.8.2
   diglyceride (1-16:1, 2-18:1) + CDP-choline => H+ + CMP + phosphatidylcholine (1-16:1, 2-18:1)  (endoplasmic reticulum membrane)
   Genes: Hanpo2_15199 or Hanpo2_15199
   Note: Included by getModelFromHomology

58. glycerol-3-phosphate acyltransferase (18:0), ER membrane, EC 2.3.1.15, 2.3.1.42
   stearoyl-CoA + glycerol 3-phosphate => CoA + 1-acyl-sn-glycerol 3-phosphate (18:0)  (endoplasmic reticulum membrane)
   Genes: Hanpo2_15991 or Hanpo2_16530
   Note: Included by getModelFromHomology

59. 1-acyl-sn-glycerol-3-phosphate acyltransferase (1-18:0, 2-16:1), ER membrane, EC 2.3.1.23, 2.3.1.51
   palmitoleoyl-CoA(4-) + 1-acyl-sn-glycerol 3-phosphate (18:0) => CoA + phosphatidate (1-18:0, 2-16:1)  (endoplasmic reticulum membrane)
   Genes: Hanpo2_16181
   Note: Included by getModelFromHomology

60. PA phosphatase (1-18:0, 2-16:1), ER membrane, EC 3.1.3.4
   H2O + phosphatidate (1-18:0, 2-16:1) => phosphate + diglyceride (1-18:0, 2-16:1)  (endoplasmic reticulum membrane)
   Genes: Hanpo2_90368
   Note: Included by getModelFromHomology

61. DAG kinase (1-18:0, 2-16:1), ER membrane, EC 2.7.1.174
   diglyceride (1-18:0, 2-16:1) + CTP => H+ + phosphatidate (1-18:0, 2-16:1) + CDP  (endoplasmic reticulum membrane)
   Genes: Hanpo2_46610
   Note: Included by getModelFromHomology

62. CDP-diacylglycerol synthase (1-18:0, 2-16:1), ER membrane, EC 2.7.7.41
   H+ + phosphatidate (1-18:0, 2-16:1) + CTP <=> diphosphate + CDP-diacylglycerol (1-18:0, 2-16:1)  (endoplasmic reticulum membrane)
   Genes: Hanpo2_80848
   Note: Included by getModelFromHomology

63. PS synthase (1-18:0, 2-16:1), ER membrane, EC 2.7.8.8
   CDP-diacylglycerol (1-18:0, 2-16:1) + L-serine => H+ + CMP + phosphatidyl-L-serine (1-18:0, 2-16:1)  (endoplasmic reticulum membrane)
   Genes: Hanpo2_45710
   Note: Included by getModelFromHomology

64. PI synthase (1-18:0, 2-16:1), ER membrane, EC 2.7.8.11
   CDP-diacylglycerol (1-18:0, 2-16:1) + myo-inositol => H+ + CMP + 1-phosphatidyl-1D-myo-inositol (1-18:0, 2-16:1)  (endoplasmic reticulum membrane)
   Genes: Hanpo2_80878
   Note: Included by getModelFromHomology

65. ethanolaminephosphotransferase (1-18:0, 2-16:1), ER membrane, EC 2.7.8.1, 2.7.8.2
   diglyceride (1-18:0, 2-16:1) + CDP-ethanolamine => H+ + CMP + phosphatidylethanolamine (1-18:0, 2-16:1)  (endoplasmic reticulum membrane)
   Genes: Hanpo2_15199
   Note: Included by getModelFromHomology

66. PE methyltransferase (1-18:0, 2-16:1), ER membrane, EC 2.1.1.17, 2.1.1.71
   S-adenosyl-L-methionine + phosphatidylethanolamine (1-18:0, 2-16:1) => H+ + S-adenosyl-L-homocysteine + phosphatidyl-N-methylethanolamine (1-18:0, 2-16:1)  (endoplasmic reticulum membrane)
   Genes: Hanpo2_78289
   Note: Included by getModelFromHomology

67. phosphatidyl-N-methylethanolamine methyltransferase (1-18:0, 2-16:1), ER membrane, EC 2.1.1.17, 2.1.1.71
   S-adenosyl-L-methionine + phosphatidyl-N-methylethanolamine (1-18:0, 2-16:1) => H+ + S-adenosyl-L-homocysteine + phosphatidyl-N,N-dimethylethanolamine (1-18:0, 2-16:1)  (endoplasmic reticulum membrane)
   Genes: Hanpo2_78289
   Note: Included by getModelFromHomology

68. phosphatidyl-N,N-dimethylethanolamine methyltransferase (1-18:0, 2-16:1), ER membrane, EC 2.1.1.17, 2.1.1.71
   S-adenosyl-L-methionine + phosphatidyl-N,N-dimethylethanolamine (1-18:0, 2-16:1) => H+ + S-adenosyl-L-homocysteine + phosphatidylcholine (1-18:0, 2-16:1)  (endoplasmic reticulum membrane)
   Genes: Hanpo2_78289
   Note: Included by getModelFromHomology

69. PC phospholipase B (1-18:0, 2-16:1), ER membrane, EC 3.1.1.5
   H2O + phosphatidylcholine (1-18:0, 2-16:1) => H+ + palmitoleate + 1-acylglycerophosphocholine (18:0)  (endoplasmic reticulum membrane)
   Genes: Hanpo2_102080
   Note: Included by getModelFromHomology

70. LPC phospholipase B (18:0), ER membrane, EC 3.1.1.5
   H2O + 1-acylglycerophosphocholine (18:0) => H+ + stearate + sn-glycero-3-phosphocholine  (endoplasmic reticulum membrane)
   Genes: Hanpo2_102080
   Note: Included by getModelFromHomology

71. cholinephosphotransferase (1-18:0, 2-16:1), ER membrane, EC 2.7.8.1, 2.7.8.2
   diglyceride (1-18:0, 2-16:1) + CDP-choline => H+ + CMP + phosphatidylcholine (1-18:0, 2-16:1)  (endoplasmic reticulum membrane)
   Genes: Hanpo2_15199 or Hanpo2_15199
   Note: Included by getModelFromHomology

72. 1-acyl-sn-glycerol-3-phosphate acyltransferase (1-18:0, 2-18:1), ER membrane, EC 2.3.1.23, 2.3.1.51
   oleoyl-CoA + 1-acyl-sn-glycerol 3-phosphate (18:0) => CoA + phosphatidate (1-18:0, 2-18:1)  (endoplasmic reticulum membrane)
   Genes: Hanpo2_15775 or Hanpo2_16181
   Note: Included by getModelFromHomology

73. PA phosphatase (1-18:0, 2-18:1), ER membrane, EC 3.1.3.4
   H2O + phosphatidate (1-18:0, 2-18:1) => phosphate + diglyceride (1-18:0, 2-18:1)  (endoplasmic reticulum membrane)
   Genes: Hanpo2_90368
   Note: Included by getModelFromHomology

74. DAG kinase (1-18:0, 2-18:1), ER membrane, EC 2.7.1.174
   diglyceride (1-18:0, 2-18:1) + CTP => H+ + phosphatidate (1-18:0, 2-18:1) + CDP  (endoplasmic reticulum membrane)
   Genes: Hanpo2_46610
   Note: Included by getModelFromHomology

75. CDP-diacylglycerol synthase (1-18:0, 2-18:1), ER membrane, EC 2.7.7.41
   H+ + phosphatidate (1-18:0, 2-18:1) + CTP <=> diphosphate + CDP-diacylglycerol (1-18:0, 2-18:1)  (endoplasmic reticulum membrane)
   Genes: Hanpo2_80848
   Note: Included by getModelFromHomology

76. PS synthase (1-18:0, 2-18:1), ER membrane, EC 2.7.8.8
   CDP-diacylglycerol (1-18:0, 2-18:1) + L-serine => H+ + CMP + phosphatidyl-L-serine (1-18:0, 2-18:1)  (endoplasmic reticulum membrane)
   Genes: Hanpo2_45710
   Note: Included by getModelFromHomology

77. PI synthase (1-18:0, 2-18:1), ER membrane, EC 2.7.8.11
   CDP-diacylglycerol (1-18:0, 2-18:1) + myo-inositol => H+ + CMP + 1-phosphatidyl-1D-myo-inositol (1-18:0, 2-18:1)  (endoplasmic reticulum membrane)
   Genes: Hanpo2_80878
   Note: Included by getModelFromHomology

78. ethanolaminephosphotransferase (1-18:0, 2-18:1), ER membrane, EC 2.7.8.1, 2.7.8.2
   diglyceride (1-18:0, 2-18:1) + CDP-ethanolamine => H+ + CMP + phosphatidylethanolamine (1-18:0, 2-18:1)  (endoplasmic reticulum membrane)
   Genes: Hanpo2_15199
   Note: Included by getModelFromHomology

79. PE methyltransferase (1-18:0, 2-18:1), ER membrane, EC 2.1.1.17, 2.1.1.71
   S-adenosyl-L-methionine + phosphatidylethanolamine (1-18:0, 2-18:1) => H+ + S-adenosyl-L-homocysteine + phosphatidyl-N-methylethanolamine (1-18:0, 2-18:1)  (endoplasmic reticulum membrane)
   Genes: Hanpo2_78289
   Note: Included by getModelFromHomology

80. phosphatidyl-N-methylethanolamine methyltransferase (1-18:0, 2-18:1), ER membrane, EC 2.1.1.17, 2.1.1.71
   S-adenosyl-L-methionine + phosphatidyl-N-methylethanolamine (1-18:0, 2-18:1) => H+ + S-adenosyl-L-homocysteine + phosphatidyl-N,N-dimethylethanolamine (1-18:0, 2-18:1)  (endoplasmic reticulum membrane)
   Genes: Hanpo2_78289
   Note: Included by getModelFromHomology

81. phosphatidyl-N,N-dimethylethanolamine methyltransferase (1-18:0, 2-18:1), ER membrane, EC 2.1.1.17, 2.1.1.71
   S-adenosyl-L-methionine + phosphatidyl-N,N-dimethylethanolamine (1-18:0, 2-18:1) => H+ + S-adenosyl-L-homocysteine + phosphatidylcholine (1-18:0, 2-18:1)  (endoplasmic reticulum membrane)
   Genes: Hanpo2_78289
   Note: Included by getModelFromHomology

82. PC phospholipase B (1-18:0, 2-18:1), ER membrane, EC 3.1.1.5
   H2O + phosphatidylcholine (1-18:0, 2-18:1) => H+ + oleate + 1-acylglycerophosphocholine (18:0)  (endoplasmic reticulum membrane)
   Genes: Hanpo2_102080
   Note: Included by getModelFromHomology

83. cholinephosphotransferase (1-18:0, 2-18:1), ER membrane, EC 2.7.8.1, 2.7.8.2
   diglyceride (1-18:0, 2-18:1) + CDP-choline => H+ + CMP + phosphatidylcholine (1-18:0, 2-18:1)  (endoplasmic reticulum membrane)
   Genes: Hanpo2_15199 or Hanpo2_15199
   Note: Included by getModelFromHomology

84. glycerol-3-phosphate acyltransferase (18:1), ER membrane, EC 2.3.1.15, 2.3.1.42
   oleoyl-CoA + glycerol 3-phosphate => CoA + 1-acyl-sn-glycerol 3-phosphate (18:1)  (endoplasmic reticulum membrane)
   Genes: Hanpo2_15991 or Hanpo2_16530
   Note: Included by getModelFromHomology

85. 1-acyl-sn-glycerol-3-phosphate acyltransferase (1-18:1, 2-16:1), ER membrane, EC 2.3.1.23, 2.3.1.51
   palmitoleoyl-CoA(4-) + 1-acyl-sn-glycerol 3-phosphate (18:1) => CoA + phosphatidate (1-18:1, 2-16:1)  (endoplasmic reticulum membrane)
   Genes: Hanpo2_16181
   Note: Included by getModelFromHomology

86. PA phosphatase (1-18:1, 2-16:1), ER membrane, EC 3.1.3.4
   H2O + phosphatidate (1-18:1, 2-16:1) => phosphate + diglyceride (1-18:1, 2-16:1)  (endoplasmic reticulum membrane)
   Genes: Hanpo2_90368
   Note: Included by getModelFromHomology

87. DAG kinase (1-18:1, 2-16:1), ER membrane, EC 2.7.1.174
   diglyceride (1-18:1, 2-16:1) + CTP => H+ + phosphatidate (1-18:1, 2-16:1) + CDP  (endoplasmic reticulum membrane)
   Genes: Hanpo2_46610
   Note: Included by getModelFromHomology

88. CDP-diacylglycerol synthase (1-18:1, 2-16:1), ER membrane, EC 2.7.7.41
   H+ + phosphatidate (1-18:1, 2-16:1) + CTP <=> diphosphate + CDP-diacylglycerol (1-18:1, 2-16:1)  (endoplasmic reticulum membrane)
   Genes: Hanpo2_80848
   Note: Included by getModelFromHomology

89. PS synthase (1-18:1, 2-16:1), ER membrane, EC 2.7.8.8
   CDP-diacylglycerol (1-18:1, 2-16:1) + L-serine => H+ + CMP + phosphatidyl-L-serine (1-18:1, 2-16:1)  (endoplasmic reticulum membrane)
   Genes: Hanpo2_45710
   Note: Included by getModelFromHomology

90. PI synthase (1-18:1, 2-16:1), ER membrane, EC 2.7.8.11
   CDP-diacylglycerol (1-18:1, 2-16:1) + myo-inositol => H+ + CMP + 1-phosphatidyl-1D-myo-inositol (1-18:1, 2-16:1)  (endoplasmic reticulum membrane)
   Genes: Hanpo2_80878
   Note: Included by getModelFromHomology

91. ethanolaminephosphotransferase (1-18:1, 2-16:1), ER membrane, EC 2.7.8.1, 2.7.8.2
   diglyceride (1-18:1, 2-16:1) + CDP-ethanolamine => H+ + CMP + phosphatidylethanolamine (1-18:1, 2-16:1)  (endoplasmic reticulum membrane)
   Genes: Hanpo2_15199
   Note: Included by getModelFromHomology

92. PE methyltransferase (1-18:1, 2-16:1), ER membrane, EC 2.1.1.17, 2.1.1.71
   S-adenosyl-L-methionine + phosphatidylethanolamine (1-18:1, 2-16:1) => H+ + S-adenosyl-L-homocysteine + phosphatidyl-N-methylethanolamine (1-18:1, 2-16:1)  (endoplasmic reticulum membrane)
   Genes: Hanpo2_78289
   Note: Included by getModelFromHomology

93. phosphatidyl-N-methylethanolamine methyltransferase (1-18:1, 2-16:1), ER membrane, EC 2.1.1.17, 2.1.1.71
   S-adenosyl-L-methionine + phosphatidyl-N-methylethanolamine (1-18:1, 2-16:1) => H+ + S-adenosyl-L-homocysteine + phosphatidyl-N,N-dimethylethanolamine (1-18:1, 2-16:1)  (endoplasmic reticulum membrane)
   Genes: Hanpo2_78289
   Note: Included by getModelFromHomology

94. phosphatidyl-N,N-dimethylethanolamine methyltransferase (1-18:1, 2-16:1), ER membrane, EC 2.1.1.17, 2.1.1.71
   S-adenosyl-L-methionine + phosphatidyl-N,N-dimethylethanolamine (1-18:1, 2-16:1) => H+ + S-adenosyl-L-homocysteine + phosphatidylcholine (1-18:1, 2-16:1)  (endoplasmic reticulum membrane)
   Genes: Hanpo2_78289
   Note: Included by getModelFromHomology

95. PC phospholipase B (1-18:1, 2-16:1), ER membrane, EC 3.1.1.5
   H2O + phosphatidylcholine (1-18:1, 2-16:1) => H+ + palmitoleate + 1-acylglycerophosphocholine (18:1)  (endoplasmic reticulum membrane)
   Genes: Hanpo2_102080
   Note: Included by getModelFromHomology

96. LPC phospholipase B (18:1), ER membrane, EC 3.1.1.5
   H2O + 1-acylglycerophosphocholine (18:1) => H+ + oleate + sn-glycero-3-phosphocholine  (endoplasmic reticulum membrane)
   Genes: Hanpo2_102080
   Note: Included by getModelFromHomology

97. cholinephosphotransferase (1-18:1, 2-16:1), ER membrane, EC 2.7.8.1, 2.7.8.2
   diglyceride (1-18:1, 2-16:1) + CDP-choline => H+ + CMP + phosphatidylcholine (1-18:1, 2-16:1)  (endoplasmic reticulum membrane)
   Genes: Hanpo2_15199 or Hanpo2_15199
   Note: Included by getModelFromHomology

98. 1-acyl-sn-glycerol-3-phosphate acyltransferase (1-18:1, 2-18:1), ER membrane, EC 2.3.1.23, 2.3.1.51
   oleoyl-CoA + 1-acyl-sn-glycerol 3-phosphate (18:1) => CoA + phosphatidate (1-18:1, 2-18:1)  (endoplasmic reticulum membrane)
   Genes: Hanpo2_15775 or Hanpo2_16181
   Note: Included by getModelFromHomology

99. PA phosphatase (1-18:1, 2-18:1), ER membrane, EC 3.1.3.4
   H2O + phosphatidate (1-18:1, 2-18:1) => phosphate + diglyceride (1-18:1, 2-18:1)  (endoplasmic reticulum membrane)
   Genes: Hanpo2_90368
   Note: Included by getModelFromHomology

100. DAG kinase (1-18:1, 2-18:1), ER membrane, EC 2.7.1.174
   diglyceride (1-18:1, 2-18:1) + CTP => H+ + phosphatidate (1-18:1, 2-18:1) + CDP  (endoplasmic reticulum membrane)
   Genes: Hanpo2_46610
   Note: Included by getModelFromHomology

101. CDP-diacylglycerol synthase (1-18:1, 2-18:1), ER membrane, EC 2.7.7.41
   H+ + phosphatidate (1-18:1, 2-18:1) + CTP <=> diphosphate + CDP-diacylglycerol (1-18:1, 2-18:1)  (endoplasmic reticulum membrane)
   Genes: Hanpo2_80848
   Note: Included by getModelFromHomology

102. PS synthase (1-18:1, 2-18:1), ER membrane, EC 2.7.8.8
   CDP-diacylglycerol (1-18:1, 2-18:1) + L-serine => H+ + CMP + phosphatidyl-L-serine (1-18:1, 2-18:1)  (endoplasmic reticulum membrane)
   Genes: Hanpo2_45710
   Note: Included by getModelFromHomology

103. PI synthase (1-18:1, 2-18:1), ER membrane, EC 2.7.8.11
   CDP-diacylglycerol (1-18:1, 2-18:1) + myo-inositol => H+ + CMP + 1-phosphatidyl-1D-myo-inositol (1-18:1, 2-18:1)  (endoplasmic reticulum membrane)
   Genes: Hanpo2_80878
   Note: Included by getModelFromHomology

104. ethanolaminephosphotransferase (1-18:1, 2-18:1), ER membrane, EC 2.7.8.1, 2.7.8.2
   diglyceride (1-18:1, 2-18:1) + CDP-ethanolamine => H+ + CMP + phosphatidylethanolamine (1-18:1, 2-18:1)  (endoplasmic reticulum membrane)
   Genes: Hanpo2_15199
   Note: Included by getModelFromHomology

105. PE methyltransferase (1-18:1, 2-18:1), ER membrane, EC 2.1.1.17, 2.1.1.71
   S-adenosyl-L-methionine + phosphatidylethanolamine (1-18:1, 2-18:1) => H+ + S-adenosyl-L-homocysteine + phosphatidyl-N-methylethanolamine (1-18:1, 2-18:1)  (endoplasmic reticulum membrane)
   Genes: Hanpo2_78289
   Note: Included by getModelFromHomology

106. phosphatidyl-N-methylethanolamine methyltransferase (1-18:1, 2-18:1), ER membrane, EC 2.1.1.17, 2.1.1.71
   S-adenosyl-L-methionine + phosphatidyl-N-methylethanolamine (1-18:1, 2-18:1) => H+ + S-adenosyl-L-homocysteine + phosphatidyl-N,N-dimethylethanolamine (1-18:1, 2-18:1)  (endoplasmic reticulum membrane)
   Genes: Hanpo2_78289
   Note: Included by getModelFromHomology

107. phosphatidyl-N,N-dimethylethanolamine methyltransferase (1-18:1, 2-18:1), ER membrane, EC 2.1.1.17, 2.1.1.71
   S-adenosyl-L-methionine + phosphatidyl-N,N-dimethylethanolamine (1-18:1, 2-18:1) => H+ + S-adenosyl-L-homocysteine + phosphatidylcholine (1-18:1, 2-18:1)  (endoplasmic reticulum membrane)
   Genes: Hanpo2_78289
   Note: Included by getModelFromHomology

108. PC phospholipase B (1-18:1, 2-18:1), ER membrane, EC 3.1.1.5
   H2O + phosphatidylcholine (1-18:1, 2-18:1) => H+ + oleate + 1-acylglycerophosphocholine (18:1)  (endoplasmic reticulum membrane)
   Genes: Hanpo2_102080
   Note: Included by getModelFromHomology

109. cholinephosphotransferase (1-18:1, 2-18:1), ER membrane, EC 2.7.8.1, 2.7.8.2
   diglyceride (1-18:1, 2-18:1) + CDP-choline => H+ + CMP + phosphatidylcholine (1-18:1, 2-18:1)  (endoplasmic reticulum membrane)
   Genes: Hanpo2_15199 or Hanpo2_15199
   Note: Included by getModelFromHomology

110. dihydroxyacetone phosphate acyltransferase (16:0), ER membrane, EC 2.3.1.15, 2.3.1.42
   palmitoyl-CoA + dihydroxyacetone phosphate => CoA + acylglycerone phosphate (16:0)  (endoplasmic reticulum membrane)
   Genes: Hanpo2_15991 or Hanpo2_16530 or Hanpo2_15991 or Hanpo2_16530
   Note: Included by getModelFromHomology

111. dihydroxyacetone phosphate acyltransferase (16:1), ER membrane, EC 2.3.1.15, 2.3.1.42
   palmitoleoyl-CoA(4-) + dihydroxyacetone phosphate => CoA + acylglycerone phosphate (16:1)  (endoplasmic reticulum membrane)
   Genes: Hanpo2_15991 or Hanpo2_16530 or Hanpo2_15991 or Hanpo2_16530
   Note: Included by getModelFromHomology

112. dihydroxyacetone phosphate acyltransferase (18:0), ER membrane, EC 2.3.1.15, 2.3.1.42
   stearoyl-CoA + dihydroxyacetone phosphate => CoA + acylglycerone phosphate (18:0)  (endoplasmic reticulum membrane)
   Genes: Hanpo2_15991 or Hanpo2_16530
   Note: Included by getModelFromHomology

113. dihydroxyacetone phosphate acyltransferase (18:1), ER membrane, EC 2.3.1.15, 2.3.1.42
   oleoyl-CoA + dihydroxyacetone phosphate => CoA + acylglycerone phosphate (18:1)  (endoplasmic reticulum membrane)
   Genes: Hanpo2_15991 or Hanpo2_16530
   Note: Included by getModelFromHomology

114. glycerol-3-phosphate acyltransferase (16:0), lipid particle, EC 2.3.1.15, 2.3.1.42
   glycerol 3-phosphate + palmitoyl-CoA => CoA + 1-acyl-sn-glycerol 3-phosphate (16:0)  (lipid particle)
   Genes: Hanpo2_15991 or Hanpo2_16530
   Note: Included by getModelFromHomology

115. 1-acyl-sn-glycerol-3-phosphate acyltransferase (1-16:0, 2-18:1), lipid particle, EC 2.3.1.51, 3.1.1.3
   oleoyl-CoA + 1-acyl-sn-glycerol 3-phosphate (16:0) => CoA + phosphatidate (1-16:0, 2-18:1)  (lipid particle)
   Genes: Hanpo2_15775 or Hanpo2_16477 or Hanpo2_16477
   Note: Included by getModelFromHomology

116. glycerol-3-phosphate acyltransferase (16:1), lipid particle, EC 2.3.1.15, 2.3.1.42
   glycerol 3-phosphate + palmitoleoyl-CoA(4-) => CoA + 1-acyl-sn-glycerol 3-phosphate (16:1)  (lipid particle)
   Genes: Hanpo2_15991 or Hanpo2_16530
   Note: Included by getModelFromHomology

117. 1-acyl-sn-glycerol-3-phosphate acyltransferase (1-16:1, 2-18:1), lipid particle, EC 2.3.1.51, 3.1.1.3
   oleoyl-CoA + 1-acyl-sn-glycerol 3-phosphate (16:1) => CoA + phosphatidate (1-16:1, 2-18:1)  (lipid particle)
   Genes: Hanpo2_15775 or Hanpo2_16477 or Hanpo2_16477
   Note: Included by getModelFromHomology

118. glycerol-3-phosphate acyltransferase (18:0), lipid particle, EC 2.3.1.15, 2.3.1.42
   glycerol 3-phosphate + stearoyl-CoA => CoA + 1-acyl-sn-glycerol 3-phosphate (18:0)  (lipid particle)
   Genes: Hanpo2_15991 or Hanpo2_16530
   Note: Included by getModelFromHomology

119. 1-acyl-sn-glycerol-3-phosphate acyltransferase (1-18:0, 2-18:1), lipid particle, EC 2.3.1.51, 3.1.1.3
   oleoyl-CoA + 1-acyl-sn-glycerol 3-phosphate (18:0) => CoA + phosphatidate (1-18:0, 2-18:1)  (lipid particle)
   Genes: Hanpo2_15775 or Hanpo2_16477 or Hanpo2_16477
   Note: Included by getModelFromHomology

120. glycerol-3-phosphate acyltransferase (18:1), lipid particle, EC 2.3.1.15, 2.3.1.42
   glycerol 3-phosphate + oleoyl-CoA => CoA + 1-acyl-sn-glycerol 3-phosphate (18:1)  (lipid particle)
   Genes: Hanpo2_15991 or Hanpo2_16530
   Note: Included by getModelFromHomology

121. 1-acyl-sn-glycerol-3-phosphate acyltransferase (1-18:1, 2-18:1), lipid particle, EC 2.3.1.51, 3.1.1.3
   oleoyl-CoA + 1-acyl-sn-glycerol 3-phosphate (18:1) => CoA + phosphatidate (1-18:1, 2-18:1)  (lipid particle)
   Genes: Hanpo2_15775 or Hanpo2_16477 or Hanpo2_16477
   Note: Included by getModelFromHomology

122. dihydroxyacetone phosphate acyltransferase (16:0), lipid particle, EC 2.3.1.15, 2.3.1.42
   dihydroxyacetone phosphate + palmitoyl-CoA => CoA + acylglycerone phosphate (16:0)  (lipid particle)
   Genes: Hanpo2_15991 or Hanpo2_16530
   Note: Included by getModelFromHomology

Subsystem: Glycerophospholipid metabolism